A KEGG organism pathway
Organism: Morococcus cerebrosus (Prokaryotes > Bacteria > Betaproteobacteria > Morococcus)
The steps and any description are KEGG's general ones. This genome's genes are matched to them by orthology.

## Reaction sequence 1
(1) Acetyl-CoA + Oxaloacetate <=> Citrate. Citrate + CoA <=> Acetyl-CoA + H2O + Oxaloacetate (R00351, EC 2.3.3.1). Catalysed by citrate synthase: gltA (MON37_07180).
(2) Citrate <=> Isocitrate. Citrate <=> cis-Aconitate + H2O (R01325, EC 4.2.1.3). Catalysed by aconitate hydratase 2 / 2-methylisocitrate dehydratase: acnB (MON37_02880). Then: Isocitrate <=> cis-Aconitate + H2O (R01900, EC 4.2.1.3). Catalysed by aconitate hydratase 2 / 2-methylisocitrate dehydratase: acnB. Alternatively: Citrate <=> Isocitrate (R01324, EC 4.2.1.3). Catalysed by aconitate hydratase 2 / 2-methylisocitrate dehydratase: acnB.
(3) Isocitrate => 2-Oxoglutarate. Isocitrate + NADP+ <=> Oxalosuccinate + NADPH + H+ (R01899, EC 1.1.1.42). Catalysed by isocitrate dehydrogenase: MON37_08095. Then: Oxalosuccinate <=> 2-Oxoglutarate + CO2 (R00268, EC 1.1.1.42). Catalysed by isocitrate dehydrogenase: MON37_08095. Alternatively: Isocitrate + NADP+ <=> 2-Oxoglutarate + CO2 + NADPH + H+ (R00267, EC 1.1.1.42). Catalysed by isocitrate dehydrogenase: MON37_08095.
(4) 2-Oxoglutarate + Enzyme N6-(lipoyl)lysine => [Dihydrolipoyllysine-residue succinyltransferase] S-succinyldihydrolipoyllysine. 2-Oxoglutarate + Thiamin diphosphate <=> 3-Carboxy-1-hydroxypropyl-ThPP + CO2 (R00621, EC 1.2.4.2). Catalysed by 2-oxoglutarate dehydrogenase E1 component: MON37_07175. Then: 3-Carboxy-1-hydroxypropyl-ThPP + Enzyme N6-(lipoyl)lysine <=> [Dihydrolipoyllysine-residue succinyltransferase] S-succinyldihydrolipoyllysine + Thiamin diphosphate (R03316, EC 1.2.4.2). Catalysed by 2-oxoglutarate dehydrogenase E1 component: MON37_07175. Alternatively: 2-Oxoglutarate + Enzyme N6-(lipoyl)lysine <=> [Dihydrolipoyllysine-residue succinyltransferase] S-succinyldihydrolipoyllysine + CO2 (R01700, EC 1.2.4.2). Catalysed by 2-oxoglutarate dehydrogenase E1 component: MON37_07175.
(5) [Dihydrolipoyllysine-residue succinyltransferase] S-succinyldihydrolipoyllysine <=> Succinyl-CoA + Enzyme N6-(dihydrolipoyl)lysine. Succinyl-CoA + Enzyme N6-(dihydrolipoyl)lysine <=> CoA + [Dihydrolipoyllysine-residue succinyltransferase] S-succinyldihydrolipoyllysine (R02570, EC 2.3.1.61). Catalysed by 2-oxoglutarate dehydrogenase E2 component (dihydrolipoamide succinyltransferase): odhB (MON37_07170).
(6) Enzyme N6-(dihydrolipoyl)lysine <=> Enzyme N6-(lipoyl)lysine. Enzyme N6-(dihydrolipoyl)lysine + NAD+ <=> Enzyme N6-(lipoyl)lysine + NADH + H+ (R07618, EC 1.8.1.4). Catalysed by dihydrolipoyl dehydrogenase: MON37_02470, lpdA (MON37_05150), lpdA (MON37_07160).
(7) Succinyl-CoA <=> Succinate. ATP + Succinate + CoA <=> ADP + Orthophosphate + Succinyl-CoA (R00405, EC 6.2.1.5). Catalysed by succinyl-CoA synthetase alpha subunit: sucD (MON37_07145); succinyl-CoA synthetase beta subunit: sucC (MON37_07150).
(8) Succinate <=> Fumarate. Quinone + Succinate <=> Hydroquinone + Fumarate (R02164, EC 1.3.5.1). Catalysed by succinate dehydrogenase flavoprotein subunit: sdhA (MON37_07195); succinate dehydrogenase iron-sulfur subunit: MON37_07190; succinate dehydrogenase cytochrome b subunit: sdhC (MON37_07205); succinate dehydrogenase membrane anchor subunit: sdhD (MON37_07200).
(9) Fumarate <=> (S)-Malate. (S)-Malate <=> Fumarate + H2O (R01082, EC 4.2.1.2). Catalysed by fumarate hydratase, class I: MON37_02435; fumarate hydratase, class II: fumC (MON37_03510).
(10) (S)-Malate => Oxaloacetate. (S)-Malate + NAD+ <=> Oxaloacetate + NADH + H+ (R00342, EC 1.1.1.37). Catalysed by malate dehydrogenase: MON37_04035. Alternatively: (S)-Malate + Quinone <=> Oxaloacetate + Hydroquinone (R00361, EC 1.1.5.4). Catalysed by malate dehydrogenase (quinone): MON37_00570.

## Reaction sequence 2
(1) Pyruvate + Thiamin diphosphate => 2-(alpha-Hydroxyethyl)thiamine diphosphate. Pyruvate + Thiamin diphosphate <=> 2-(alpha-Hydroxyethyl)thiamine diphosphate + CO2 (R00014, EC 1.2.4.1). Catalysed by pyruvate dehydrogenase E1 component: aceE (MON37_05160).
(2) 2-(alpha-Hydroxyethyl)thiamine diphosphate + Enzyme N6-(lipoyl)lysine <=> [Dihydrolipoyllysine-residue acetyltransferase] S-acetyldihydrolipoyllysine + Thiamin diphosphate (R03270, EC 1.2.4.1). Catalysed by pyruvate dehydrogenase E1 component: aceE.
(3) [Dihydrolipoyllysine-residue acetyltransferase] S-acetyldihydrolipoyllysine <=> Acetyl-CoA + Enzyme N6-(dihydrolipoyl)lysine. Acetyl-CoA + Enzyme N6-(dihydrolipoyl)lysine <=> CoA + [Dihydrolipoyllysine-residue acetyltransferase] S-acetyldihydrolipoyllysine (R02569, EC 2.3.1.12). Catalysed by pyruvate dehydrogenase E2 component (dihydrolipoyllysine-residue acetyltransferase): aceF (MON37_05155).
* Alternative to steps 1-3: Pyruvate => Acetyl-CoA. Pyruvate + CoA + NAD+ <=> Acetyl-CoA + CO2 + NADH + H+ (R00209, EC 1.2.1.104). Catalysed by pyruvate dehydrogenase E1 component: aceE; dihydrolipoyl dehydrogenase: MON37_02470, lpdA; pyruvate dehydrogenase E2 component (dihydrolipoyllysine-residue acetyltransferase): aceF.
(4) Enzyme N6-(dihydrolipoyl)lysine <=> Enzyme N6-(lipoyl)lysine. Reaction R07618 (MON37_02470, lpdA), as in step 6 of reaction sequence 1.

This pathway is Citrate cycle (TCA cycle) - Morococcus cerebrosus.
KEGG pathway mcer00020
Class: Metabolism > Carbohydrate metabolism

## Modules complete in this genome
* Citrate cycle, first carbon oxidation, oxaloacetate => 2-oxoglutarate (M00010)
* Citrate cycle, second carbon oxidation, 2-oxoglutarate => oxaloacetate (M00011)
* Citrate cycle (TCA cycle, Krebs cycle) (M00009)
* Pyruvate oxidation, pyruvate => acetyl-CoA (M00307)
* Methylcitrate cycle (M00982)
